Glycerolipid metabolism - Olleya aquimaris
KEGG pathway oaq00561
Organism: Olleya aquimaris (Prokaryotes > Bacteria > Bacteroidota > Olleya)
The steps and any description are KEGG's general ones. This genome's genes are matched to them by orthology.
Class: Metabolism > Lipid metabolism

## Reactions
1-Acyl-sn-glycerol 3-phosphate => Phosphatidate. Phosphatidate + CoA <=> 1-Acyl-sn-glycerol 3-phosphate + Acyl-CoA (R02241, EC 2.3.1.51). Catalysed by 1-acyl-sn-glycerol-3-phosphate acyltransferase: DZC78_10715, DZC78_10930.
1,2-Diacyl-sn-glycerol => Phosphatidate. ATP + 1,2-Diacyl-sn-glycerol <=> ADP + Phosphatidate (R02240, EC 2.7.1.107). Catalysed by diacylglycerol kinase (ATP): DZC78_00535.
D-Glyceraldehyde <=> D-Glycerate. D-Glyceraldehyde + NAD+ + H2O <=> D-Glycerate + NADH + H+ (R01752, EC 1.2.1.3). Catalysed by aldehyde dehydrogenase (NAD+): DZC78_01300.
D-Glycerate => 2-Phospho-D-glycerate. D-Glycerate + ATP <=> 2-Phospho-D-glycerate + ADP (R08572, EC 2.7.1.165). Catalysed by glycerate 2-kinase: DZC78_13825.
Glycerol <=> D-Glyceraldehyde. Glycerol + NADP+ <=> D-Glyceraldehyde + NADPH + H+ (R01041, EC 1.1.1.2). Catalysed by alcohol dehydrogenase (NADP+): DZC78_04365.
